Protoporphyrin-IX biosynthesis in Rubritalea profundi

Class: Porphyrin-containing compound metabolism. Proteins placed by automatic annotation (unreviewed entries).

Sub-pathway: 5-aminolevulinate from L-glutamyl-tRNA(Glu)
Step 1 of 2: glutamyl-tRNA reductase (EC 1.2.1.70). Genes: hemA (BSZ32_02730, A0A2S7TZF6)
  (S)-4-amino-5-oxopentanoate + tRNA(Glu) + NADP(+) = L-glutamyl-tRNA(Glu) + NADPH + H(+) [RHEA:12344]

Sub-pathway: coproporphyrinogen-III from 5-aminolevulinate
Step 1 of 4: porphobilinogen synthase (EC 4.2.1.24). Genes: BSZ32_14370 (A0A2S7U3G7)
  2 5-aminolevulinate = porphobilinogen + 2 H2O + H(+) [RHEA:24064]
Step 4 of 4: uroporphyrinogen decarboxylase (EC 4.1.1.37). Genes: hemE (BSZ32_12830, A0A2S7U2S3)
  uroporphyrinogen III + 4 H(+) = coproporphyrinogen III + 4 CO2 [RHEA:19865]

Sub-pathway: protoporphyrinogen-IX from coproporphyrinogen-III (AdoMet route)
Step 1 of 1: coproporphyrinogen dehydrogenase (EC 1.3.98.3). Genes: BSZ32_11215 (A0A2S7U1X4)
  coproporphyrinogen III + 2 S-adenosyl-L-methionine = protoporphyrinogen IX + 2 5'-deoxyadenosine + 2 L-methionine + 2 CO2 [RHEA:15425]

Sub-pathway: protoporphyrinogen-IX from coproporphyrinogen-III (O2 route)
Step 1 of 1: coproporphyrinogen oxidase (EC 1.3.3.3). Genes: hemF (BSZ32_12550, A0A2S7U2N2)
  coproporphyrinogen III + O2 + 2 H(+) = protoporphyrinogen IX + 2 CO2 + 2 H2O [RHEA:18257]
